Organism: Cyclobacterium amurskyense. Proteins placed by automatic annotation (unreviewed entries).

Sub-pathway: sn-glycerol 3-phosphate from glycerol
Step 1 of 1: glycerol kinase (EC 2.7.1.30). Genes: glpK (CA2015_2338, A0A0H4PFA7)
  glycerol + ATP = sn-glycerol 3-phosphate + ADP + H(+) [RHEA:21644]

Pathway: glycerol degradation via glycerol kinase pathway (polyol metabolism) in Cyclobacterium amurskyense.
